Glycosylphosphatidylinositol-anchor biosynthesis in Corallococcus macrosporus DSM 14697

Class: Glycolipid biosynthesis. Proteins placed by automatic annotation (unreviewed entries).

Other members. Genes: MYMAC_005230 (A0A250K0Q7)
